Tricarboxylic acid cycle in Inquilinus limosus

Class: Carbohydrate metabolism. Proteins placed by automatic annotation (unreviewed entries).

Sub-pathway: isocitrate from oxaloacetate
Step 1 of 2: citrate synthase (unknown stereospecificity) (EC 2.3.3.16); citrate (Si)-synthase (EC 2.3.3.1). Genes: BWR60_22060 (A0A211ZI68)
  oxaloacetate + acetyl-CoA + H2O = citrate + CoA + H(+) [RHEA:16845]
Step 2 of 2: aconitate hydratase (EC 4.2.1.3). Genes: BWR60_13565 (A0A211ZNC2)
  citrate = D-threo-isocitrate [RHEA:10336]
Step 2 of 2: aconitate hydratase (EC 4.2.1.3); 2-methylisocitrate dehydratase (EC 4.2.1.99). Genes: BWR60_26210 (A0A211ZFS1)
  citrate = D-threo-isocitrate [RHEA:10336]
  (2S,3R)-3-hydroxybutane-1,2,3-tricarboxylate = 2-methyl-cis-aconitate + H2O [RHEA:17941]

Sub-pathway: succinate from succinyl-CoA (ligase route)
Step 1 of 1: succinate--CoA ligase (ADP-forming) (EC 6.2.1.5); succinate--CoA ligase (GDP-forming) (EC 6.2.1.4); malate--CoA ligase (EC 6.2.1.9). Genes: sucC (BWR60_12680, A0A211ZNW2)
  succinate + ATP + CoA = succinyl-CoA + ADP + phosphate [RHEA:17661]
  GTP + succinate + CoA = succinyl-CoA + GDP + phosphate [RHEA:22120]
  (S)-malate + ATP + CoA = (S)-malyl-CoA + ADP + phosphate [RHEA:26193]

Sub-pathway: fumarate from succinate (eukaryal route)
Step 1 of 1: succinate dehydrogenase (EC 1.3.5.1). Genes: BWR60_26465 (A0A211ZFY9), BWR60_26470 (A0A211ZG78), BWR60_24120 (A0A211ZGX2)
  a quinone + succinate = fumarate + a quinol [RHEA:40523]

Sub-pathway: (S)-malate from fumarate
Step 1 of 1: fumarate hydratase (EC 4.2.1.2). Genes: fumC (BWR60_20145, A0A211ZJ86)
  (S)-malate = fumarate + H2O [RHEA:12460]

Not placed at a step:
Other members. Genes: BWR60_33890 (A0A211YY23), BWR60_32030 (A0A211Z3Q1), BWR60_26460 (A0A211ZFV1)
